A KEGG organism pathway
Organism: Sinocyclocheilus anshuiensis (Eukaryotes > Animals > Fishes > Cypriniformes)
Projected from a reference pathway through KEGG orthologs, so not all of it need apply to this organism.

## Reaction sequence 1
1. Lactosylceramide => Lc3Cer. UDP-N-acetyl-D-glucosamine + Lactosylceramide <=> UDP + Lc3Cer (R05971, EC 2.4.1.206). Catalysed by beta-1,3-N-acetylglucosaminyltransferase 5: 107656073, 107656860, 107674530, b3gnt5b (107681747).
2. Lc3Cer => Lc4Cer. UDP-D-galactose + Lc3Cer <=> UDP + Lc4Cer (R06006, EC 2.4.1.86). Catalysed by beta-1,3-galactosyltransferase 1: 107660037, 107674764, 107677552, 107677908; beta-1,3-galactosyltransferase 2: 107655328, 107655331, b3galt11 (107655348), 107655373, 107655413, 107659297, 107659298, 107659303, 107659304, 107659309, 107659337, 107661905, 107663014, 107664691, 107671722, b3galt8 (107681239), 107690696.

## Further reactions
- Lc3Cer => Paragloboside. UDP-D-galactose + Lc3Cer <=> UDP + Paragloboside (R05977, EC 2.4.1.275, 2.4.1.-). Catalysed by beta-1,4-galactosyltransferase 1: 107665944, 107677371, 107692709, 107697619; beta-1,4-galactosyltransferase 2: 107657457, 107700994; beta-1,4-galactosyltransferase 3: 107666799, 107668306, 107672040, 107699583; beta-1,4-galactosyltransferase 4: 107662077, 107702948.
- Lc4Cer => 3'-isoLM1. CMP-N-acetylneuraminate + Lc4Cer <=> CMP + 3'-isoLM1 (R06153, EC 2.4.3.6). Catalysed by N-acetyllactosaminide alpha-2,3-sialyltransferase (sialyltransferase 6): 107672677, 107684930, st3gal3a (107686779), 107700542; beta-galactoside alpha-2,3-sialyltransferase (sialyltransferase 4C): 107656978, 107692482.
- IV2Fuc-Lc4Cer => Type IA glycolipid. UDP-N-acetyl-D-galactosamine + IV2Fuc-Lc4Cer <=> UDP + Type IA glycolipid (R06167, EC 2.4.1.40). Catalysed by histo-blood group ABO system transferase: 107680349, 107687664, 107687695, 107694233.
- IV2Fuc-Lc4Cer => Type IB glycolipid. UDP-D-galactose + IV2Fuc-Lc4Cer <=> UDP + Type IB glycolipid (R06168, EC 2.4.1.37). Catalysed by histo-blood group ABO system transferase: 107680349, 107687664, 107687695, 107694233.
- Paragloboside => nLc5Cer. UDP-N-acetyl-D-glucosamine + Paragloboside <=> UDP + nLc5Cer (R05975, EC 2.4.1.149). Catalysed by N-acetyllactosaminide beta-1,3-N-acetylglucosaminyltransferase: 107660790, 107669315, 107670832, b3gnt2b (107689838), 107699974, 107700808, b3gnt2a (107703838); beta-1,3-N-acetylglucosaminyltransferase 3: 107665060, b3gnt3 (107700302).
- nLc5Cer => nLc6Cer. UDP-D-galactose + nLc5Cer <=> UDP + nLc6Cer (R06033, EC 2.4.1.-). Catalysed by beta-1,4-galactosyltransferase 1: 107665944, 107677371, 107692709, 107697619; beta-1,4-galactosyltransferase 3: 107666799, 107668306, 107672040, 107699583; beta-1,4-galactosyltransferase 4: 107662077, 107702948.
- nLc6Cer => nLc7Cer. UDP-N-acetyl-D-glucosamine + nLc6Cer <=> UDP + nLc7Cer (R05974, EC 2.4.1.149). Catalysed by N-acetyllactosaminide beta-1,3-N-acetylglucosaminyltransferase: 107660790, 107669315, 107670832, b3gnt2b, 107699974, 107700808, b3gnt2a; beta-1,3-N-acetylglucosaminyltransferase 3: 107665060, b3gnt3.
- VI2Fuc-nLc6 => (Gal)3 (Glc)1 (GlcNAc)2 (LFuc)2 (Cer)1. GDP-L-fucose + VI2Fuc-nLc6 <=> GDP + G00081 (R06076, EC 2.4.1.152). Catalysed by 4-galactosyl-N-acetylglucosaminide 3-alpha-L-fucosyltransferase: 107670988, 107670991, fut9a (107680752), 107682543, 107682550, fut9 (107683254), 107693061, 107699637, 107699665.
- (Gal)3 (Glc)1 (GlcNAc)2 (LFuc)2 (Cer)1 => Trifucosyl Lewis y. GDP-L-fucose + G00081 <=> GDP + Trifucosyl Lewis y (R06227, EC 2.4.1.152). Catalysed by 4-galactosyl-N-acetylglucosaminide 3-alpha-L-fucosyltransferase: 107670988, 107670991, fut9a, 107682543, 107682550, fut9, 107693061, 107699637, 107699665.
- VI2Fuc-nLc6 => (Gal)4 (Glc)1 (GlcNAc)2 (LFuc)1 (Cer)1. UDP-D-galactose + VI2Fuc-nLc6 <=> UDP + G00083 (R06190, EC 2.4.1.37). Catalysed by histo-blood group ABO system transferase: 107680349, 107687664, 107687695, 107694233.
- VI2Fuc-nLc6 => (Gal)3 (GalNAc)1 (Glc)1 (GlcNAc)2 (LFuc)1 (Cer)1. UDP-N-acetyl-D-galactosamine + VI2Fuc-nLc6 <=> UDP + G00072 (R06193, EC 2.4.1.40). Catalysed by histo-blood group ABO system transferase: 107680349, 107687664, 107687695, 107694233.
- nLc6Cer => V3Fuc-nLc6Cer. GDP-L-fucose + nLc6Cer <=> GDP + V3Fuc-nLc6Cer (R06038, EC 2.4.1.152). Catalysed by 4-galactosyl-N-acetylglucosaminide 3-alpha-L-fucosyltransferase: 107670988, 107670991, fut9a, 107682543, 107682550, fut9, 107693061, 107699637, 107699665.
- V3Fuc-nLc6Cer => V3Fuc,III3Fuc-nLc6Cer. GDP-L-fucose + V3Fuc-nLc6Cer <=> GDP + V3Fuc,III3Fuc-nLc6Cer (R06221, EC 2.4.1.152). Catalysed by 4-galactosyl-N-acetylglucosaminide 3-alpha-L-fucosyltransferase: 107670988, 107670991, fut9a, 107682543, 107682550, fut9, 107693061, 107699637, 107699665.
- nLc6Cer => III3Fuc-nLc6Cer. GDP-L-fucose + nLc6Cer <=> GDP + III3Fuc-nLc6Cer (R06230, EC 2.4.1.152). Catalysed by 4-galactosyl-N-acetylglucosaminide 3-alpha-L-fucosyltransferase: 107670988, 107670991, fut9a, 107682543, 107682550, fut9, 107693061, 107699637, 107699665.
- IV2Fuc-nLc4Cer => Type II B antigen. UDP-D-galactose + IV2Fuc-nLc4Cer <=> UDP + Type II B antigen (R06029, EC 2.4.1.37). Catalysed by histo-blood group ABO system transferase: 107680349, 107687664, 107687695, 107694233.
- IV2Fuc-nLc4Cer => III3,IV2Fuc-nLc4Cer. GDP-L-fucose + IV2Fuc-nLc4Cer <=> GDP + III3,IV2Fuc-nLc4Cer (R06095, EC 2.4.1.152). Catalysed by 4-galactosyl-N-acetylglucosaminide 3-alpha-L-fucosyltransferase: 107670988, 107670991, fut9a, 107682543, 107682550, fut9, 107693061, 107699637, 107699665.
- IV2Fuc-nLc4Cer => Type II A antigen. UDP-N-acetyl-D-galactosamine + IV2Fuc-nLc4Cer <=> UDP + Type II A antigen (R06187, EC 2.4.1.40). Catalysed by histo-blood group ABO system transferase: 107680349, 107687664, 107687695, 107694233.
- Paragloboside => III3Fuc-nLc4Cer. GDP-L-fucose + Paragloboside <=> GDP + III3Fuc-nLc4Cer (R06025, EC 2.4.1.152). Catalysed by 4-galactosyl-N-acetylglucosaminide 3-alpha-L-fucosyltransferase: 107670988, 107670991, fut9a, 107682543, 107682550, fut9, 107693061, 107699637, 107699665.
- Sialyl-3-paragloboside => 3',8'-LD1. CMP-N-acetylneuraminate + Sialyl-3-paragloboside <=> CMP + 3',8'-LD1 (R06032, EC 2.4.3.8). Catalysed by alpha-N-acetylneuraminate alpha-2,8-sialyltransferase (sialyltransferase 8A): st8sia1 (107689712).
- Sialyl-3-paragloboside => IV3NeuAc,III3Fuc-nLc4Cer. GDP-L-fucose + Sialyl-3-paragloboside <=> GDP + IV3NeuAc,III3Fuc-nLc4Cer (R06075, EC 2.4.1.-). Catalysed by galactoside alpha-1,3-fucosyltransferase 7: 107683322, fut7 (107692279).
- Sialyl-3-paragloboside => IV4GalNAcb-SPG ganglioside. Sialyl-3-paragloboside + UDP-N-acetyl-D-galactosamine <=> IV4GalNAcb-SPG ganglioside + UDP (R13169, EC 2.4.1.165). Catalysed by beta-1,4-N-acetylgalactosaminyltransferase 2: 107686962.
- Type IIIH glycolipid => Type IIIA glycolipid. UDP-N-acetyl-D-galactosamine + Type IIIH glycolipid <=> UDP + Type IIIA glycolipid (R06197, EC 2.4.1.40). Catalysed by histo-blood group ABO system transferase: 107680349, 107687664, 107687695, 107694233.
- nLc8Cer => (Gal)4 (Glc)1 (GlcNAc)3 (LFuc)1 (Cer)1. GDP-L-fucose + nLc8Cer <=> GDP + G00084 (R06039, EC 2.4.1.152). Catalysed by 4-galactosyl-N-acetylglucosaminide 3-alpha-L-fucosyltransferase: 107670988, 107670991, fut9a, 107682543, 107682550, fut9, 107693061, 107699637, 107699665.
- (Gal)4 (Glc)1 (GlcNAc)3 (LFuc)1 (Cer)1 => (Gal)4 (Glc)1 (GlcNAc)3 (LFuc)2 (Cer)1. GDP-L-fucose + G00084 <=> GDP + G00085 (R06222, EC 2.4.1.152). Catalysed by 4-galactosyl-N-acetylglucosaminide 3-alpha-L-fucosyltransferase: 107670988, 107670991, fut9a, 107682543, 107682550, fut9, 107693061, 107699637, 107699665.
- (Gal)4 (Glc)1 (GlcNAc)3 (LFuc)2 (Cer)1 => (Gal)4 (Glc)1 (GlcNAc)3 (LFuc)3 (Cer)1. GDP-L-fucose + G00085 <=> GDP + G00086 (R06224, EC 2.4.1.152). Catalysed by 4-galactosyl-N-acetylglucosaminide 3-alpha-L-fucosyltransferase: 107670988, 107670991, fut9a, 107682543, 107682550, fut9, 107693061, 107699637, 107699665.
- (Gal)4 (GalNAc)1 (Glc)1 (GlcNAc)2 (LFuc)2 (Cer)1 => Type IIIAb. UDP-N-acetyl-D-galactosamine + G00074 <=> UDP + Type IIIAb (R06191, EC 2.4.1.40). Catalysed by histo-blood group ABO system transferase: 107680349, 107687664, 107687695, 107694233.

This pathway is Glycosphingolipid biosynthesis - lacto and neolacto series - Sinocyclocheilus anshuiensis.
KEGG pathway sanh00601
Class: Metabolism > Glycan biosynthesis and metabolism

## Modules complete in this genome
- Glycosphingolipid biosynthesis, lacto-series, LacCer => Lc4Cer (M00070)
- Glycosphingolipid biosynthesis, neolacto-series, LacCer => nLc4Cer (M00071)
